Lipid IV(A) biosynthesis in Pseudoalteromonas denitrificans DSM 6059

Class: Glycolipid biosynthesis. Proteins placed by automatic annotation (unreviewed entries).

Sub-pathway: lipid IV(A) from (3R)-3-hydroxytetradecanoyl-[acyl-carrier-protein] and UDP-N-acetyl-alpha-D-glucosamine
Step 1 of 6: acyl-[acyl-carrier-protein]--UDP-N-acetylglucosamine O-acyltransferase (EC 2.3.1.129). Genes: lpxA (SAMN02745724_01124, A0A1I1H9J0)
  a (3R)-hydroxyacyl-[ACP] + UDP-N-acetyl-alpha-D-glucosamine = a UDP-3-O-[(3R)-3-hydroxyacyl]-N-acetyl-alpha-D-glucosamine + holo-[ACP] [RHEA:67812]
Step 2 of 6: UDP-3-O-acyl-N-acetylglucosamine deacetylase (EC 3.5.1.108). Genes: lpxC (SAMN02745724_03945, A0A1I1QMS9)
  a UDP-3-O-[(3R)-3-hydroxyacyl]-N-acetyl-alpha-D-glucosamine + H2O = a UDP-3-O-[(3R)-3-hydroxyacyl]-alpha-D-glucosamine + acetate [RHEA:67816]
Step 4 of 6: UDP-2,3-diacylglucosamine diphosphatase (EC 3.6.1.54). Genes: lpxH (SAMN02745724_03960, A0A1I1QQ94)
  UDP-2-N,3-O-bis[(3R)-3-hydroxytetradecanoyl]-alpha-D-glucosamine + H2O = 2-N,3-O-bis[(3R)-3-hydroxytetradecanoyl]-alpha-D-glucosaminyl 1-phosphate + UMP + 2 H(+) [RHEA:25213]
Step 6 of 6: tetraacyldisaccharide 4'-kinase (EC 2.7.1.130). Genes: lpxK (SAMN02745724_03063, A0A1I1NG02)
  a lipid A disaccharide + ATP = a lipid IVA + ADP + H(+) [RHEA:67840]
